# Helicobacter pylori NCTC 11637 = CCUG 17874 = ATCC 43504 = JCM 12093

Carbohydrate-active enzymes of this genome, by CAZy family (locus or protein name [GenBank protein]).
Taxonomy ID: 102618
Lineage: cellular organisms; Bacteria; Pseudomonadati; Campylobacterota; Epsilonproteobacteria; Campylobacterales; Helicobacteraceae; Helicobacter; Helicobacter pylori
Glycoside Hydrolases (GH) in 4 proteins; GlycosylTransferases (GT) in 28 proteins; Carbohydrate Esterases (CE) in 1 proteins; Carbohydrate-Binding Modules (CBM) in 1 proteins

GH23 (1): NCTC11637_00870 (SlT) [SQJ05075.1]
GH23+CBM50 (1): NCTC11637_00180 (DniR) [SQJ02194.1]
GH33 (2): NCTC11637_00801 (fragment) [SQJ04891.1]; NCTC11637_00800 (fragment) [SQJ04890.1]
GT2 (1): NCTC11637_00310 (WbyL) [SQJ02889.1]
GT4 (1): NCTC11637_01229 (CapJ) [SQJ08846.1]
GT8 (6): NCTC11637_00445 (fragment) [SQJ03340.1]; NCTC11637_01617 [SQJ11768.1]; NCTC11637_00365 (Gspa_1) [SQJ03217.1]; NCTC11637_01310 [SQJ09577.1]; NCTC11637_00444 (Gspa_2) (fragment) [SQJ03339.1]; NCTC11637_01311 [SQJ09578.1]
GT9 (4): NCTC11637_01512 (RfaC) [SQJ10539.1]; NCTC11637_00624 (WaaF) [SQJ04307.1]; NCTC11637_01332 [SQJ09605.1]; NCTC11637_00520 (Waaf2) [SQJ04160.1]
GT10 (2): NCTC11637_00876 (fragment) [SQJ05102.1]; NCTC11637_01273 [SQJ09543.1]
GT11 (2): NCTC11637_00300 (fragment) [SQJ02873.1]; NCTC11637_00299 (fragment) [SQJ02871.1]
GT19 (1): NCTC11637_01089 (LpxB) [SQJ06073.1]
GT25 (4): NCTC11637_01030 [SQJ05444.1]; NCTC11637_00842 [SQJ04962.1]; NCTC11637_01052 (Lex1) [SQJ05999.1]; NCTC11637_00841 [SQJ04960.1]
GT28 (1): NCTC11637_00661 (MurG) [SQJ04371.1]
GT30 (1): NCTC11637_01190 (WaaA) [SQJ07396.1]
GT51 (1): NCTC11637_00821 (PbpD) [SQJ04909.1]
GT82 (1): NCTC11637_00455 (fragment) [SQJ03353.1]
GT119 (1): NCTC11637_00169 (FtsW) [SQJ02010.1]
GT121 (1): NCTC11637_01380 [SQJ09901.1]
GTnc (1): NCTC11637_01462 (fragment) [SQJ10341.1]
CE11 (1): NCTC11637_01393 (LpxC) [SQJ10012.1]